Phenylacetate degradation in Falsiroseomonas stagni DSM 19981

Class: Aromatic compound metabolism. Proteins placed by automatic annotation (unreviewed entries).

Member: phenylacetate--CoA ligase (EC 6.2.1.30). Genes: SAMN02745775_114139 (A0A1I4E7P7)
  2-phenylacetate + ATP + CoA = phenylacetyl-CoA + AMP + diphosphate [RHEA:20956]
